EMBL GEMs Lactobacillus bifermentans DSM 20003, a genome-scale metabolic model of Lactobacillus bifermentans DSM 20003: subsystems with one or two reactions
The model file names no subsystems; reactions are grouped by the subsystem or pathway that their identifiers have in BiGG, VMH, KEGG or MetaCyc, so a group may be only a fragment of its pathway.

Ubiquinone and other terpenoid-quinone biosynthesis
1. 2 succinyl 6 hydroxy 2 4 cyclohexadiene 1 carboxylate synthase (2S6HCCi), EC 2.2.1.9, 2.5.1.64, 4.1.1.71
   2-Oxoglutarate + H+ + Isochorismate -> 2-Succinyl-6-hydroxy-2,4-cyclohexadiene-1-carboxylate + CO2 + Pyruvate  (cytosol)
   Genes: WP_057904715.1

Benzoate degradation
1. 3-oxoadipyl-CoA thiolase (3OXCOAT), EC 2.3.1.174
   Coenzyme A + 3-Oxoadipyl-CoA -> Acetyl-CoA + Succinyl-CoA  (cytosol)
   Genes: WP_057904466.1

Urea cycle and metabolism of amino groups
1. 4-Aminobutyraldehyde:NAD+ oxidoreductase (4ABUTD), EC 1.2.1.3
   4-Aminobutanal + H2O + Nicotinamide adenine dinucleotide phosphate -> 4-Aminobutanoate + 2 H+ + Nicotinamide adenine dinucleotide phosphate - reduced  (cytosol)

Carbohydrate Metabolism
1. Acetolactate decarboxylase (ACLDC), EC 4.1.1.5
   (S)-2-Acetolactate + H+ -> CO2 + R Acetoin  (cytosol)
   Genes: WP_057903384.1

Pyruvate Met
1. Acylphosphatase (2) (ACYP_2), EC 3.6.1.7
   Acetyl phosphate + H2O -> Acetate + H+ + Phosphate  (cytosol)
   Genes: WP_057903976.1

Nucleotides
1. Adenylate kinase (d form) (ADKd)
   DAMP + DATP <-> 2 DADP  (cytosol)
   Genes: WP_057905648.1

Purine metabolism (De novo)
1. Phosphoribosylaminoimidazole carboxylase  ATP dependent (AIRC1)
   5-amino-1-(5-phospho-D-ribosyl)imidazole + ATP + CO2 + H2O -> 5-amino-1-(5-phospho-D-ribosyl)imidazole-4-carboxylate + ADP + 2 H+ + Phosphate  (cytosol)
   Genes: WP_057905120.1 and WP_057905121.1

IMP Biosynthesis
1. Phosphoribosylaminoimidazole carboxylase (AIRCr), EC 4.1.1.21
   5-amino-1-(5-phospho-D-ribosyl)imidazole + CO2 <-> 5-amino-1-(5-phospho-D-ribosyl)imidazole-4-carboxylate + H+  (cytosol)

Stickland Reaction
1. D-alanine transaminase (ALATA_D), EC 2.6.1.21
   2-Oxoglutarate + D-Alanine <-> D-Glutamate + Pyruvate  (cytosol)
   Genes: WP_057903419.1

Glycerolipid metabolism
1. Alcohol dehydrogenase  glycerol  NADP (ALCD19y), EC 1.1.1.72
   D-Glyceraldehyde + H+ + Nicotinamide adenine dinucleotide phosphate - reduced -> Glycerol + Nicotinamide adenine dinucleotide phosphate  (cytosol)
   Genes: WP_057903506.1 or WP_083483222.1
2. Dihydroxyacetone kinase (DHAK), EC 2.7.1.29
   ATP + Dihydroxyacetone -> ADP + Dihydroxyacetone phosphate + H+  (cytosol)
   Genes: WP_083483169.1

Redox Metabolism
1. Aldehyde dehydrogenase  formaldehyde  NAD (ALDD1), EC 1.2.1.46
   Formaldehyde + H2O + Nicotinamide adenine dinucleotide -> Formate + 2 H+ + Nicotinamide adenine dinucleotide - reduced  (cytosol)
   Genes: WP_057904064.1

Purine metabolism
1. Allantoin transport in via proton symport (ALLTNt2r)
   Allantoin [extracellular space] + H+ [extracellular space] <-> Allantoin [cytosol] + H+ [cytosol]
   Genes: WP_083483174.1
2. Deoxyadenosine kinase (DADNK), EC 2.7.1.76
   ATP + Deoxyadenosine -> ADP + DAMP + H+  (cytosol)
   Genes: WP_057903406.1

Aromatic Compound degradation
1. Benzyl alcohol dehydrogenase (BZALDH), EC 1.1.1.90
   Nicotinamide adenine dinucleotide + Benzyl alcohol <-> H+ + Nicotinamide adenine dinucleotide - reduced + Benzaldehyde  (cytosol)
   Genes: WP_057904544.1
2. Benzaldehyde dehydrogenase (BZDH), EC 1.2.1.29
   H2O + Nicotinamide adenine dinucleotide + Benzaldehyde -> 2 H+ + Nicotinamide adenine dinucleotide - reduced + Benzoate  (cytosol)

Alternate Carbon and Nitrogen source, Amines and Polyamines Metabolism
1. CHOLINE-SULFATASE-RXN (CHOLSH), EC 3.1.6.6
   H2O + Choline sulfate -> Choline + H+ + Sulfate  (cytosol)

Folate biosynthesis
1. Dihydroneopterin aldolase (DHNPA_1)
   Dihydroneopterin -> Glycolaldehyde + 2 Amino 4 hydroxy 6 hydroxymethyl 7 8 dihydropteridine  (cytosol)
   Genes: WP_057903770.1

Riboflavin metabolism
1. GTP cyclohydrolase II (GTPCII)
   GTP + 3 H2O -> Formate + 2 H+ + Diphosphate + 2 5 Diamino 6 hydroxy 4 5 phosphoribosylamino pyrimidine  (cytosol)
   Genes: WP_057904551.1
2. Diaminohydroxyphosphoribosylaminopyrimidine deaminase (DHPPDA)
   H+ + H2O + 2 5 Diamino 6 hydroxy 4 5 phosphoribosylamino pyrimidine -> 5-Amino-6-(5'-phosphoribosylamino)uracil + Ammonium  (cytosol)
   Genes: WP_057904553.1

Polyprenyl Metabolism
1. Decaprenyl synthase (DPPS), EC 2.5.1.91
   Farnesyl diphosphate + 7 Isopentenyl diphosphate -> 7 Diphosphate + All trans Decaprenyl diphosphate  (cytosol)
2. Undecaprenyl-diphosphate synthase (UDPDPS)
   Isopentenyl diphosphate + All trans Decaprenyl diphosphate -> Diphosphate + Undecaprenyl diphosphate  (cytosol)
   Genes: WP_057905158.1

Fatty Acid Degradation
1. Fatty acid  CoA ligase  tetradecanoate (FACOAL140)
   ATP + Coenzyme A + Tetradecanoate (n-C14:0) -> AMP + Diphosphate + Tetradecanoyl-CoA (n-C14:0CoA)  (cytosol)
   Genes: WP_057904467.1 or WP_057905445.1

Fatty Acid Metabolism
1. FAO10
   ATP + 9 Coenzyme A + 7 Flavin adenine dinucleotide oxidized + 8 H2O + 8 Nicotinamide adenine dinucleotide + Octadecenoate (n-C18:1) -> 9 Acetyl-CoA + AMP + 7 Flavin adenine dinucleotide reduced + 8 H+ + 8 Nicotinamide adenine dinucleotide - reduced + Diphosphate  (cytosol)
2. Fatty acid oxidation (octadecanoate) (FAO3)
   ATP + 9 Coenzyme A + 8 Flavin adenine dinucleotide oxidized + 8 H2O + 8 Nicotinamide adenine dinucleotide + Octadecanoate (n-C18:0) -> 9 Acetyl-CoA + AMP + 8 Flavin adenine dinucleotide reduced + 8 H+ + 8 Nicotinamide adenine dinucleotide - reduced + Diphosphate  (cytosol)

Fructose and mannose metabolism
1. D Fructose 1 phosphate D glyceraldehyde 3 phosphate lyase (FBA2), EC 4.1.2.13
   D-Fructose 1-phosphate <-> Dihydroxyacetone phosphate + D-Glyceraldehyde  (cytosol)
   Genes: WP_057904424.1
2. D sorbitol dehydrogenase  D fructose producing (SBTD_D2), EC 1.1.1.15
   Nicotinamide adenine dinucleotide + D-Sorbitol -> D-Fructose + H+ + Nicotinamide adenine dinucleotide - reduced  (cytosol)
   Genes: WP_057905471.1

Phosphate and sulfur
1. FmnRD dependent monooxygenase  methanesulfonate (FDMO_1)
   Methanesulfonate + O2 + Flavin mononucleotide reduced -> Formaldehyde + FMN + H+ + H2O + Sulfite  (cytosol)
2. Sulfite reductase  NADPH2 (SULR_1), EC 1.8.1.2
   4 H+ + 3 Nicotinamide adenine dinucleotide phosphate - reduced + Sulfite -> 3 H2O + Hydrogen sulfide + 3 Nicotinamide adenine dinucleotide phosphate  (cytosol)
   Genes: WP_057905068.1

Galactose metabolism
1. Galactose 1 phosphate uridylyltransferase (GALT), EC 2.7.7.64
   Alpha-D-Galactose 1-phosphate + H+ + UTP <-> Diphosphate + UDPgalactose  (cytosol)
   Genes: WP_057904877.1

Putative Transporters
1. 4-aminobutyrate/glutamate antiport (GLUABUTt7)
   4-Aminobutanoate [cytosol] + L-Glutamate [extracellular space] <-> L-Glutamate [cytosol] + 4-Aminobutanoate [extracellular space]
   Genes: WP_057904537.1

Glyoxylate Metabolism
1. Glycerate kinase (GLYCK), EC 2.7.1.31
   ATP + (R)-Glycerate -> 3-Phospho-D-glycerate + ADP + H+  (cytosol)
   Genes: WP_057904832.1

Glyoxylate and dicarboxylate metabolism
1. Glycolate oxidase (GLYCTO1), EC 1.1.3.15
   Glycolate + O2 -> Glyoxylate + Hydrogen peroxide  (cytosol)
   Genes: WP_057905874.1

Glutathione metabolism
1. Glutathione peridoxase (GTHPi), EC 1.11.1.9
   2 Reduced glutathione + Hydrogen peroxide -> Oxidized glutathione + 2 H2O  (cytosol)
   Genes: WP_057904742.1

Nitrite metabolism
1. Hydroxylamine reductase (HAMR), EC 1.7.99.1
   2 H+ + Nicotinamide adenine dinucleotide - reduced + Hydroxylamine -> H2O + Nicotinamide adenine dinucleotide + Ammonium  (cytosol)
   Genes: WP_057904098.1
2. NTRARz
   Nitrate + Reduced thioredoxin -> H2O + Nitrite + Oxidized thioredoxin  (cytosol)
   Genes: WP_057904744.1

Inositol phosphate metabolism
1. Myo Inositol 1 phosphate synthase (MI1PS), EC 5.5.1.4
   D-Glucose 6-phosphate -> 1D-myo-Inositol 1-phosphate  (cytosol)

Starch and sucrose metabolism
1. Maltose phosphorylase (MPL), EC 2.4.1.8
   Maltose + Phosphate -> D-Glucose + Beta D Glucose 1 phosphate  (cytosol)
   Genes: WP_057904757.1

NAD Metabolism
1. Nicotinate-mononucleotide adenylyltransferase (NADS2), EC 6.3.5.1
   ATP + Deamino-NAD+ + L-Glutamine + H2O -> AMP + L-Glutamate + H+ + Nicotinamide adenine dinucleotide + Diphosphate  (cytosol)
   Genes: WP_057905767.1
2. Nicotinamide ribonucleotide phosphohydrolase (NMNHYD), EC 3.1.3.5
   H2O + NMN -> Phosphate + N Ribosylnicotinamide C11H15N2O5  (cytosol)

Nicotinate and nicotinamide metabolism
1. NAPRTase (NAPRT), EC 2.4.2.11
   H+ + Nicotinate + 5-Phospho-alpha-D-ribose 1-diphosphate -> Nicotinate D-ribonucleotide + Diphosphate  (cytosol)
   Genes: WP_057905915.1

Biomass and maintenance functions
1. Nucleoside-triphosphatase (ATP) (NTP1), EC 3.6.4.9
   ATP + H2O -> ADP + H+ + Phosphate  (cytosol)
   Genes: WP_057903163.1 or WP_057903185.1 or WP_057905173.1
2. ATP maintenance requirement (ATPM), EC 3.6.1.15, 3.6.1.3, 3.6.1.5
   ATP + H2O -> ADP + H+ + Phosphate  (cytosol)
   Genes: none (spontaneous)

Nitrate Reduction Pathway
1. Nitrite Reductase (hydroxylamine forming) (NTRIR5)
   5 H+ + Nitrite + 2 Ferredoxin (reduced form 4:2) -> H2O + 2 Ferredoxin (oxidized form 4:2) + Hydroxylamine  (cytosol)

Amino Acid Metabolism
1. Ornithine transacetylase (ORNTAC), EC 2.3.1.35
   N2-Acetyl-L-ornithine + L-Glutamate <-> N-Acetyl-L-glutamate + Ornithine  (cytosol)
   Genes: WP_057904196.1 or WP_057905886.1

TCA cycle
1. Pyruvate carboxylase (PC), EC 6.4.1.1
   ATP + Bicarbonate + Pyruvate -> ADP + H+ + Oxaloacetate + Phosphate  (cytosol)
   Genes: WP_057904819.1

Respiration
1. Polyphosphate kinase (PPK2r)
   ATP + Diphosphate -> ADP + Inorganic triphosphate  (cytosol)
   Genes: WP_057904739.1

Pyridoxine Metabolism
1. Pyridoxal oxidase (PYDXO), EC 1.4.3.5
   2 Hydrogen peroxide + Pyridoxamine -> 2 H2O + Ammonium + 0.5 O2 + Pyridoxal  (cytosol)

Pentose and glucuronate interconversions
1. Ribitol transport in via proton symporter (Rbtt2)
   H+ [extracellular space] + Ribitol [extracellular space] -> H+ [cytosol] + Ribitol [cytosol]
2. Ribitol dehydrogenase (RBTDG), EC 1.1.1.56
   Nicotinamide adenine dinucleotide + Ribitol <-> H+ + Nicotinamide adenine dinucleotide - reduced + D-Ribulose  (cytosol)
   Genes: WP_057904305.1

Alanine, aspartate and glutamate metabolism
1. Serine-pyruvate aminotransferase (SPTc), EC 2.6.1.51
   Pyruvate + L-Serine <-> L-Alanine + Hydroxypyruvate  (cytosol)

Oxidoreduction of electron transfer metabolites
1. Succinyl-coA reductase (NADPH) (SSCOARy), EC 1.2.1.76
   H+ + Nicotinamide adenine dinucleotide phosphate - reduced + Succinyl-CoA <-> Coenzyme A + Nicotinamide adenine dinucleotide phosphate + Succinic semialdehyde  (cytosol)

Lipopolysaccharide biosynthesis
1. DTDP-4-dehydrorhamnose reductase (TDPDRRr), EC 1.1.1.133
   DTDP-L-rhamnose + Nicotinamide adenine dinucleotide phosphate <-> DTDP-4-dehydro-6-deoxy-L-mannose + H+ + Nicotinamide adenine dinucleotide phosphate - reduced  (cytosol)
   Genes: WP_083483363.1

Cofactor and Prosthetic Group Metabolism
1. Hydrogen peroxide reductase (thioredoxin) (THIORDXi), EC 1.11.1.16
   Hydrogen peroxide + Reduced thioredoxin -> 2 H2O + Oxidized thioredoxin  (cytosol)
   Genes: (WP_057904449.1 and WP_057904744.1) or (WP_057904744.1 and WP_057904894.1)

Glycine, serine, alanine, and threonine metabolism
1. L-allo-Threonine Aldolase (THRA2i), EC 4.1.2.5
   L-Allo-threonine -> Acetaldehyde + Glycine  (cytosol)
   Genes: WP_057904410.1
2. Threonine aldolase (THRAi), EC 4.1.2.5
   L-Threonine -> Acetaldehyde + Glycine  (cytosol)
   Genes: WP_057904410.1

Thiamine metabolism
1. Thiaminase (TMN), EC 3.5.99.2
   H2O + Thiamin -> 4-Amino-5-hydroxymethyl-2-methylpyrimidine + 4-Methyl-5-(2-hydroxyethyl)-thiazole + H+  (cytosol)
   Genes: WP_057905496.1 or WP_057905925.1

Tryptophan metabolism
1. Tryptophan transaminase (TRPTA), EC 2.6.1.27
   2-Oxoglutarate + L-Tryptophan <-> L-Glutamate + Indolepyruvate  (cytosol)
   Genes: WP_057905879.1

Aminosugar metabolism
1. UDP-N-acetyl-D-glucosamine 2-epimerase (Hydrolysis) (UAG2EMA), EC 5.1.3.7
   H2O + UDP-N-acetyl-D-glucosamine -> N-Acetyl-D-mannosamine + H+ + UDP  (cytosol)
   Genes: WP_057904505.1